Vesicle trafficking > endocytic trafficking > ESCRT-mediated sorting
Brassica rapa, MapMan bin assignment (PLAZA 5.0)

Identifier: 22.4.1
Parent bin: Vesicle trafficking > endocytic trafficking
Child terms with annotated genes: Vesicle trafficking > endocytic trafficking > ESCRT-mediated sorting > ESCRT-I complex (11); Vesicle trafficking > endocytic trafficking > ESCRT-mediated sorting > ESCRT-II complex (4); Vesicle trafficking > endocytic trafficking > ESCRT-mediated sorting > ESCRT-III complex (23); Vesicle trafficking > endocytic trafficking > ESCRT-mediated sorting > VPS4-VTA1 ESCRT-disassembly complex (4); Vesicle trafficking > endocytic trafficking > ESCRT-mediated sorting > ESCRT-regulatory factor (ISTL) (20)

Vesicle trafficking > endocytic trafficking > ESCRT-mediated sorting > ESCRT-I complex (11):
- BraA01t00370Z
- BraA01t01230Z
- BraA02t05195Z
- BraA03t12916Z
- BraA04t16331Z
- BraA05t19876Z
- BraA07t29826Z
- BraA08t33491Z
- BraA08t33634Z
- BraA08t34341Z
- BraA09t38152Z

Vesicle trafficking > endocytic trafficking > ESCRT-mediated sorting > ESCRT-II complex (4):
BraA01t01049Z BraA01t01775Z BraA10t45165Z BraA03t14772Z

Vesicle trafficking > endocytic trafficking > ESCRT-mediated sorting > ESCRT-III complex (23):
- BraA01t00832Z
- BraA01t01150Z
- BraA01t01511Z
- BraA02t05701Z
- BraA02t06880Z
- BraA03t09558Z
- BraA03t10407Z
- BraA03t12830Z
- BraA03t13612Z
- BraA03t14314Z
- BraA03t14938Z
- BraA06t25999Z
- BraA06t27581Z
- BraA07t27889Z
- BraA07t30637Z
- BraA07t31455Z
- BraA08t33462Z
- BraA08t34886Z
- BraA09t36907Z
- BraA09t37723Z
- BraA10t42514Z
- BraA10t43883Z
- BraA10t44845Z

Vesicle trafficking > endocytic trafficking > ESCRT-mediated sorting > VPS4-VTA1 ESCRT-disassembly complex (4):
- BraA03t11863Z
- BraA07t29546Z
- BraA01t01755Z
- BraA06t23737Z

Vesicle trafficking > endocytic trafficking > ESCRT-mediated sorting > ESCRT-regulatory factor (ISTL) (20):
BraA01t00280Z, BraA01t00567Z, BraA01t00810Z, BraA01t03908Z, BraA02t08025Z, BraA03t09917Z, BraA03t13588Z, BraA05t20809Z, BraA05t22215Z, BraA06t23406Z, BraA06t23429Z, BraA06t24038Z, BraA07t27904Z, BraA07t29037Z, BraA07t32052Z, BraA08t32849Z, BraA08t34128Z, BraA08t35158Z, BraA09t41661Z, BraA09t41663Z
